Myo-inositol biosynthesis in Grus americana

Class: Polyol metabolism. Proteins placed by automatic annotation (unreviewed entries).

Sub-pathway: myo-inositol from D-glucose 6-phosphate
Step 1 of 2: inositol-3-phosphate synthase (EC 5.5.1.4). Genes: Isyna1a (GRUAME_R14477, A0A850U877)
  D-glucose 6-phosphate = 1D-myo-inositol 3-phosphate [RHEA:10716]
Step 2 of 2: inositol-phosphate phosphatase (EC 3.1.3.25). Genes: Impa2 (GRUAME_R00744, A0A850UDS3)
  a myo-inositol phosphate + H2O = myo-inositol + phosphate [RHEA:24056]
